One subsystem of Path2Models BMID000000141929, a genome-scale metabolic model of Ixodes scapularis: 26 reactions and 19 genes.
The model assigns no subsystems; reactions are grouped by the KEGG pathway of their KEGG reaction, so a group may be only a fragment of its pathway. Arrows are two-way because the pipeline did not curate directions.

1. (S)-3-Hydroxybutanoyl-CoA hydro-lyase, EC 4.2.1.-, 4.2.1.116, 4.2.1.17, 4.2.1.55
   H2O + crotonoyl-CoA(4-) <-> (S)-3-hydroxybutanoyl-CoA(4-)  (intracellular)
   Genes: IscW_ISCW005458 or IscW_ISCW012475

2. (S)-3-Hydroxybutanoyl-CoA:NAD+ oxidoreductase, EC 1.1.1.157, 1.1.1.211, 1.1.1.35
   H(+) + NADH(2-) + acetoacetyl-CoA(4-) <-> (S)-3-hydroxybutanoyl-CoA(4-) + NAD(+)  (intracellular)
   Genes: IscW_ISCW014460

3. 2-oxoadipate dehydrogenase complex, EC 1.2.1.52, 1.2.4.2, 1.8.1.4, 2.3.1.61
   CoA + 2-oxoadipate(2-) + NAD(+) <-> NADH(2-) + CO(2) + glutaryl-CoA(5-)  (intracellular)
   Genes: IscW_ISCW003165

4. Glutaryl-CoA:(acceptor) 2,3-oxidoreductase (decarboxylating), EC 1.3.8.6, 1.3.99.7
   CO(2) + crotonoyl-CoA(4-) + a reduced electron-transfer flavoprotein <-> Electron-transferring flavoprotein + glutaryl-CoA(5-)  (intracellular)
   Genes: IscW_ISCW010793

5. 2-Amino-3-carboxymuconate semialdehyde carboxy-lyase, EC 4.1.1.45
   2 H(+) + cis,cis-2-amino-3-(3-oxoprop-1-enyl)but-2-enedioate <-> CO(2) + 2-aminomuconic 6-semialdehyde  (intracellular)
   Genes: IscW_ISCW003735

6. Indole-3-acetaldehyde:NAD+ oxidoreductase, EC 1.2.1.3
   H2O + indole-3-acetaldehyde + NAD(+) <-> 2 H(+) + NADH(2-) + indole-3-acetate  (intracellular)
   Genes: IscW_ISCW008939 or IscW_ISCW014613 or IscW_ISCW020189

7. 5-Hydroxyindoleacetaldehyde:NAD+ oxidoreductase, EC 1.2.1.3
   2 H(+) + NADH(2-) + (5-hydroxyindol-3-yl)acetate <-> (5-hydroxyindol-3-yl)acetaldehyde + H2O + NAD(+)  (intracellular)
   Genes: IscW_ISCW008939 or IscW_ISCW014613 or IscW_ISCW020189

8. 5-Hydroxytryptamine:oxygen oxidoreductase(deaminating)(flavin-containing), EC 1.4.3.21, 1.4.3.22, 1.4.3.4
   H(+) + H2O + serotonin + dioxygen <-> H(+) + (5-hydroxyindol-3-yl)acetaldehyde + NH4(+) + hydrogen peroxide  (intracellular)
   Genes: IscW_ISCW021957

9. 5-hydroxyindoleacetaldehyde:oxygen oxidoreductase, EC 1.2.3.1
   H(+) + (5-hydroxyindol-3-yl)acetate + hydrogen peroxide <-> (5-hydroxyindol-3-yl)acetaldehyde + H2O + dioxygen  (intracellular)
   Genes: IscW_ISCW008939 or IscW_ISCW014613 or IscW_ISCW020189

10. R02670, EC 1.11.1.21, 1.11.1.6
   2 H(+) + 2 hydrogen peroxide + 2 superoxide + Cinnavalininate <-> 2 3-hydroxyanthranilate + 4 dioxygen  (intracellular)
   Genes: IscW_ISCW017124

11. 3-Hydroxyanthranilate:oxygen 3,4-oxidoreductase (decyclizing), EC 1.13.11.6
   H(+) + cis,cis-2-amino-3-(3-oxoprop-1-enyl)but-2-enedioate <-> 3-hydroxyanthranilate + dioxygen  (intracellular)
   Genes: IscW_ISCW007038

12. 3-Hydroxy-L-kynurenine hydrolase, EC 3.7.1.3
   H2O + 3-hydroxy-L-kynurenine zwitterion <-> H(+) + L-alanine zwitterion + 3-hydroxyanthranilate  (intracellular)
   Genes: IscW_ISCW005441

13. Formylkynurenine hydrolase, EC 3.7.1.3
   H(+) + N-formylanthranilate + L-alanine zwitterion <-> N-formyl-L-kynurenine zwitterion + H2O  (intracellular)
   Genes: IscW_ISCW005441

14. N-Formyl-L-kynurenine amidohydrolase, EC 3.5.1.9
   H(+) + L-kynurenine zwitterion + formate <-> N-formyl-L-kynurenine zwitterion + H2O  (intracellular)
   Genes: IscW_ISCW007881

15. L-tryptophan:oxygen 2,3-oxidoreductase (decyclizing), EC 1.13.11.11, 1.13.11.52
   dioxygen + L-tryptophan zwitterion <-> N-formyl-L-kynurenine zwitterion  (intracellular)
   Genes: IscW_ISCW024183

16. L-Kynurenine hydrolase, EC 3.7.1.3
   H2O + L-kynurenine zwitterion <-> H(+) + anthranilate + L-alanine zwitterion  (intracellular)
   Genes: IscW_ISCW005441

17. N-Formylanthranilate amidohydrolase, EC 3.5.1.9
   H2O + N-formylanthranilate <-> H(+) + anthranilate + formate  (intracellular)
   Genes: IscW_ISCW007881

18. Aryl-formylamine amidohydrolase, EC 3.5.1.9
   H2O + 5-hydroxy-N-formylkynurenine <-> H(+) + 5-hydroxy-L-kynurenine + formate  (intracellular)
   Genes: IscW_ISCW007881

19. 5-Hydroxykynurenamine:oxygen oxidoreductase(deaminating)(flavin-containing), EC 1.4.3.4
   H2O + 5-hydroxykynurenamine + dioxygen <-> NH4(+) + H2O + hydrogen peroxide + quinoline-4,6-diol  (intracellular)
   Genes: IscW_ISCW021957

20. 3-Hydroxykynurenamine:oxygen oxidoreductase(deaminating)(flavin-containing), EC 1.4.3.4
   dioxygen + 3-Hydroxykynurenamine <-> NH4(+) + hydrogen peroxide + quinoline-4,8-diol  (intracellular)
   Genes: IscW_ISCW021957

21. Tryptamine:oxygen oxidoreductase(deaminating), EC 1.4.3.21, 1.4.3.22, 1.4.3.4
   H(+) + H2O + dioxygen + tryptaminium <-> H(+) + NH4(+) + hydrogen peroxide + indole-3-acetaldehyde  (intracellular)
   Genes: IscW_ISCW021957

22. L-Kynurenine,NADPH:oxygen oxidoreductase (3-hydroxylating), EC 1.14.13.9
   H2O + NADP(+) + 3-hydroxy-L-kynurenine zwitterion <-> H(+) + L-kynurenine zwitterion + dioxygen + NADPH  (intracellular)
   Genes: IscW_ISCW011595

23. L-Kynurenine:2-oxoglutarate aminotransferase, EC 2.6.1.7
   2-oxoglutarate + L-kynurenine zwitterion <-> 4-(2-aminophenyl)-2,4-dioxobutanoate + L-glutamate  (intracellular)
   Genes: IscW_ISCW012664

24. 3-Hydroxy-L-kynurenine:2-oxoglutarate aminotransferase, EC 2.6.1.7
   2-oxoglutarate + 3-hydroxy-L-kynurenine zwitterion <-> 4-(2-amino-3-hydroxyphenyl)-2,4-dioxobutanoate + L-glutamate  (intracellular)
   Genes: IscW_ISCW012664

25. L-Tryptophan,tetrahydrobiopterin:oxygen oxidoreductase (5-hydroxylating), EC 1.14.16.4
   5,6,7,8-tetrahydrobiopterin + dioxygen + L-tryptophan zwitterion <-> H2O + D-erythro-7,8-dihydrobiopterin + 5-hydroxy-L-tryptophan zwitterion  (intracellular)
   Genes: IscW_ISCW000796

26. Acetyl-CoA:acetyl-CoA C-acetyltransferase, EC 2.3.1.16, 2.3.1.9
   CoA + acetoacetyl-CoA(4-) <-> 2 acetyl-CoA(4-)  (intracellular)
   Genes: IscW_ISCW016117

Genes: IscW_ISCW014460, IscW_ISCW005458, IscW_ISCW012475, IscW_ISCW016117, IscW_ISCW010793, IscW_ISCW017124, IscW_ISCW021957, IscW_ISCW007881, IscW_ISCW003165, IscW_ISCW003735, IscW_ISCW007038, IscW_ISCW005441, IscW_ISCW011595, IscW_ISCW024183, IscW_ISCW000796, IscW_ISCW012664, IscW_ISCW008939, IscW_ISCW014613, IscW_ISCW020189

Subsystem: Tryptophan metabolism